L-serine biosynthesis in Thermomonas haemolytica

Class: Amino-acid biosynthesis. Proteins placed by automatic annotation (unreviewed entries).

Sub-pathway: L-serine from 3-phospho-D-glycerate
Step 1 of 3: phosphoglycerate dehydrogenase (EC 1.1.1.95); 2-oxoglutarate reductase (EC 1.1.1.399). Genes: EDC34_101266 (A0A4R3N936)
  (2R)-3-phosphoglycerate + NAD(+) = 3-phosphooxypyruvate + NADH + H(+) [RHEA:12641]
  (R)-2-hydroxyglutarate + NAD(+) = 2-oxoglutarate + NADH + H(+) [RHEA:49612]
Step 2 of 3: phosphoserine transaminase (EC 2.6.1.52). Genes: serC (EDC34_10612, A0A4V2V206)
  O-phospho-L-serine + 2-oxoglutarate = 3-phosphooxypyruvate + L-glutamate [RHEA:14329]
  4-(phosphooxy)-L-threonine + 2-oxoglutarate = (R)-3-hydroxy-2-oxo-4-phosphooxybutanoate + L-glutamate [RHEA:16573]
